Protein homeostasis > ubiquitin-proteasome system > ubiquitin-fold protein conjugation > Cullin-based ubiquitylation complexes > CUL4-DDB1 E3 ubiquitin ligase complexes > substrate adaptor activities > substrate adaptor (ABD1)
Trifolium pratense, MapMan bin assignment (PLAZA 5.0)

Identifier: 19.2.2.8.3.4.2
Parent bin: Protein homeostasis > ubiquitin-proteasome system > ubiquitin-fold protein conjugation > Cullin-based ubiquitylation complexes > CUL4-DDB1 E3 ubiquitin ligase complexes > substrate adaptor activities

Genes assigned to this bin (2):
- TPR.G11602
- TPR.G2449
